UDP-alpha-D-xylose biosynthesis in Bordetella genomosp. 4

Class: Nucleotide-sugar biosynthesis. Proteins placed by automatic annotation (unreviewed entries).

Other members. Genes: CAL20_11740 (A0A261U6R1)
